Riboflavin biosynthesis in Microvirga lotononidis

Class: Cofactor biosynthesis. Proteins placed by automatic annotation (unreviewed entries).

Sub-pathway: 2-hydroxy-3-oxobutyl phosphate from D-ribulose 5-phosphate
Step 1 of 1: 3,4-dihydroxy-2-butanone-4-phosphate synthase (EC 4.1.99.12). Genes: ribB (MicloDRAFT_00068620, I4YQ88)
  D-ribulose 5-phosphate = (2S)-2-hydroxy-3-oxobutyl phosphate + formate + H(+) [RHEA:18457]

Sub-pathway: 5-amino-6-(D-ribitylamino)uracil from GTP
Step 1 of 4: GTP cyclohydrolase II (EC 3.5.4.25). Genes: ribA (MicloDRAFT_00036200, I4YSX4)
  GTP + 4 H2O = 2,5-diamino-6-hydroxy-4-(5-phosphoribosylamino)-pyrimidine + formate + 2 phosphate + 3 H(+) [RHEA:23704]
Step 2 of 4: diaminohydroxyphosphoribosylaminopyrimidine deaminase (EC 3.5.4.26); 5-amino-6-(5-phosphoribosylamino)uracil reductase (EC 1.1.1.193). Genes: MicloDRAFT_00021160 (I4Z093)
  2,5-diamino-6-hydroxy-4-(5-phosphoribosylamino)-pyrimidine + H2O + H(+) = 5-amino-6-(5-phospho-D-ribosylamino)uracil + NH4(+) [RHEA:21868]
  5-amino-6-(5-phospho-D-ribitylamino)uracil + NADP(+) = 5-amino-6-(5-phospho-D-ribosylamino)uracil + NADPH + H(+) [RHEA:17845]

Sub-pathway: riboflavin from 2-hydroxy-3-oxobutyl phosphate and 5-amino-6-(D-ribitylamino)uracil
Step 1 of 2: 6,7-dimethyl-8-ribityllumazine synthase (EC 2.5.1.78). Genes: ribH (MicloDRAFT_00021180, I4Z095)
  (2S)-2-hydroxy-3-oxobutyl phosphate + 5-amino-6-(D-ribitylamino)uracil = 6,7-dimethyl-8-(1-D-ribityl)lumazine + phosphate + 2 H2O + H(+) [RHEA:26152]

Not placed at a step:
Other members. Genes: MicloDRAFT_00065420 (I4YPC1)
